Solute transport > carrier-mediated transport > IT superfamily > DASS family > di-/tricarboxylate transporter (TDT)
Populus trichocarpa, MapMan bin assignment (PLAZA 5.0)

Identifier: 24.2.7.1.1
Parent bin: Solute transport > carrier-mediated transport > IT superfamily > DASS family

Genes assigned to this bin (1):
- LOC7463685 (tonoplast dicarboxylate transporter)
